# Regulation of lipolysis in adipocytes - Delphinapterus leucas (beluga whale)
KEGG pathway dle04923
Organism: Delphinapterus leucas (beluga whale) (Eukaryotes > Animals > Mammals > Artiodactyla)
The steps and any description are KEGG's general ones. This genome's genes are matched to them by orthology.
Class: Organismal Systems > Endocrine system

Lipolysis in adipocytes, the hydrolysis of triacylglycerol (TAG) to release fatty acids (FAs) and glycerol for use by other organs as energy substrates, is a unique function of white adipose tissue. Lipolysis is under tight hormonal control. During fasting, catecholamines, by binding to Gs-coupled-adrenergic receptors (-AR), activate adenylate cyclase (AC) to increase cAMP and activate protein kinase A (PKA). PKA phosphorylates target protein such as hormone-sensitive lipase (HSL) and perilipin 1 (PLIN). PLIN phosphorylation is a key event in the sequential activation of TAG hydrolysis involving adipose triglyceride lipase (ATGL), HSL, and monoglyceride lipase (MGL). During the fed state, insulin, through activation of phosphodiesterase-3B (PDE-3B), inhibits catecholamine-induced lipolysis via the degradation of cAMP.

Interactions and regulation (reference wiring, genes placed by orthology)
* Corticosterone indirectly induces expression of PNPLA2.
* PNPLA2 binds ABHD5.
* TSHB/CGA activates TSHR.
* TSHR activates GNAS/111186746 [GNAS].
* GNAS/111186746 [GNAS] activates ADCY1 group (ADCY1, ADCY2, ADCY3, ADCY4, ADCY5, ADCY6, ADCY7, ADCY8, ADCY9).
* ADCY1 group activates 3',5'-Cyclic AMP.
* 3',5'-Cyclic AMP activates PRKACA/PRKACB.
* PRKACA/PRKACB activates PLIN1 and LIPE by phosphorylation.
* L-Adrenaline activates ADRB1/ADRB2/ADRB3.
* ADRB1/ADRB2/ADRB3 activates GNAS/111186746 [GNAS].
* L-Noradrenaline activates ADRB1/ADRB2/ADRB3.
* CIDEC binds PLIN1.
* FABP4 binds Fatty acid.
* NPPA activates NPR1.
* NPR1 activates 3',5'-Cyclic GMP.
* 3',5'-Cyclic GMP activates PRKG1/PRKG2.
* PRKG1/PRKG2 activates PLIN1 and LIPE by phosphorylation.
* INS activates INSR.
* INSR activates IRS1 group (IRS1, IRS2, IRS4, 111181964 [IRS3]).
* INSR indirectly activates 111183835 [PLA2G16].
* INSR indirectly represses expression of PNPLA2.
* 111183835 [PLA2G16] activates Arachidonate.
* IRS1 group activates PIK3CA group (PIK3CA, PIK3CB, PIK3CD, PIK3R2, PIK3R3, PIK3R1).
* PIK3CA group indirectly activates AKT1/AKT3/AKT2.
* AKT1/AKT3/AKT2 activates PDE3B.
* Adenosine activates ADORA1.
* ADORA1 activates GNAI1/GNAI2/GNAI3.
* GNAI1/GNAI2/GNAI3 inhibits ADCY1 group.
* Prostaglandin E2 activates PTGER3.
* PTGER3 activates GNAI1/GNAI2/GNAI3.
* NPY activates NPY1R.
* NPY1R activates GNAI1/GNAI2/GNAI3.

Genes
* AQP7 (111163099): LOW QUALITY PROTEIN: aquaporin-7 [K08771]
* ADCY4 (111164225): adenylate cyclase type 4 isoform X1 [K08044; EC 4.6.1.1]
* ABHD5 (111164255): 1-acylglycerol-3-phosphate O-acyltransferase ABHD5 isoform X1 [K13699; EC 2.3.1.51]
* ADCY8 (111164400): adenylate cyclase type 8 isoform X1 [K08048; EC 4.6.1.1]
* GNAI1 (111164599): guanine nucleotide-binding protein G(i) subunit alpha-1 [K04630]
* FABP4 (111164929): fatty acid-binding protein 4, adipocyte [K08753]
* ADCY7 (111164991): adenylate cyclase type 7 isoform X1 [K08047; EC 4.6.1.1]
* PDE3B (111165285): cGMP-inhibited 3',5'-cyclic phosphodiesterase B isoform X1 [K13296; EC 3.1.4.17]
* IRS4 (111165800): insulin receptor substrate 4 isoform X1 [K17446]
* INSR (111165931): insulin receptor [K04527; EC 2.7.10.1]
* PIK3R2 (111166652): phosphatidylinositol 3-kinase regulatory subunit beta [K02649]
* PRKACA (111166674): cAMP-dependent protein kinase catalytic subunit alpha [K04345; EC 2.7.11.11]
* NPR1 (111167040): atrial natriuretic peptide receptor 1 isoform X1 [K12323; EC 4.6.1.2]
* CGA (111168620): glycoprotein hormones alpha chain [K08522]
* MGLL (111168833): monoglyceride lipase isoform X1 [K01054; EC 3.1.1.23]
* PLIN1 (111169675): perilipin-1 isoform X1 [K08768]
* CIDEC (111169970): cell death activator CIDE-3 [K25878]
* PNPLA2 (111170300): patatin-like phospholipase domain-containing protein 2 isoform X1 [K16816; EC 3.1.1.3]
* ADCY5 (111171650): adenylate cyclase type 5 [K08045; EC 4.6.1.1]
* IRS1 (111171885): insulin receptor substrate 1 [K16172]
* ADRB1 (111172295): beta-1 adrenergic receptor [K04141]
* PRKG1 (111172539): cGMP-dependent protein kinase 1 isoform X1 [K07376; EC 2.7.11.12]
* ADRB3 (111173588): LOW QUALITY PROTEIN: beta-3 adrenergic receptor [K04143]
* PIK3CA (111173839): phosphatidylinositol 4,5-bisphosphate 3-kinase catalytic subunit alpha isoform [K00922; EC 2.7.1.153]
* ADCY6 (111174035): adenylate cyclase type 6 isoform X1 [K08046; EC 4.6.1.1]
* GNAI2 (111174368): guanine nucleotide-binding protein G(i) subunit alpha-2 [K04630]
* ADCY3 (111175000): adenylate cyclase type 3 isoform X1 [K08043; EC 4.6.1.1]
* PIK3R3 (111175760): phosphatidylinositol 3-kinase regulatory subunit gamma isoform X1 [K02649]
* TSHR (111175908): thyrotropin receptor [K04249]
* AKT1 (111176008): RAC-alpha serine/threonine-protein kinase isoform X1 [K04456; EC 2.7.11.1]
* IRS2 (111176387): insulin receptor substrate 2 [K07187]
* PTGS1 (111177249): prostaglandin G/H synthase 1 isoform X1 [K00509; EC 1.14.99.1]
* AKT3 (111177559): RAC-gamma serine/threonine-protein kinase [K04456; EC 2.7.11.1]
* PRKACB (111178380): cAMP-dependent protein kinase catalytic subunit beta isoform X1 [K04345; EC 2.7.11.11]
* PTGER3 (111178422): prostaglandin E2 receptor EP3 subtype [K04260]
* ADCY2 (111178556): adenylate cyclase type 2 isoform X1 [K08042; EC 4.6.1.1]
* NPY1R (111178971): neuropeptide Y receptor type 1 [K04204]
* PIK3CB (111179235): phosphatidylinositol 4,5-bisphosphate 3-kinase catalytic subunit beta isoform isoform X1 [K00922; EC 2.7.1.153]
* TSHB (111179992): thyrotropin subunit beta isoform X1 [K05251]
* GNAI3 (111180070): guanine nucleotide-binding protein G(i) subunit alpha [K04630]
* LIPE (111180817): hormone-sensitive lipase isoform X1 [K07188; EC 3.1.1.79]
* AKT2 (111180855): RAC-beta serine/threonine-protein kinase [K04456; EC 2.7.11.1]
* 111181964: insulin receptor substrate 3 [K17445]
* NPY (111182990): pro-neuropeptide Y [K05232]
* ADRB2 (111183067): beta-2 adrenergic receptor isoform X1 [K04142]
* INS (111183606): insulin isoform X1 [K04526]
* 111183835: phospholipase A and acyltransferase 3 [K16817; EC 3.1.1.32, 3.1.1.4]
* ADCY1 (111184534): adenylate cyclase type 1 [K08041; EC 4.6.1.1]
* ADORA1 (111184588): adenosine receptor A1 [K04265]
* PTGS2 (111184673): prostaglandin G/H synthase 2 [K11987; EC 1.14.99.1]
* ADCY9 (111185250): adenylate cyclase type 9 [K08049; EC 4.6.1.1]
* PIK3R1 (111185984): phosphatidylinositol 3-kinase regulatory subunit alpha isoform X1 [K02649]
* GNAS (111186741): guanine nucleotide-binding protein G(s) subunit alpha isoforms XLas isoform X1 [K04632]
* 111186746: neuroendocrine secretory protein 55 [K04632]
* NPPA (111187199): natriuretic peptides A [K12334]
* PIK3CD (111187262): phosphatidylinositol 4,5-bisphosphate 3-kinase catalytic subunit delta isoform [K00922; EC 2.7.1.153]
* PRKG2 (111187663): cGMP-dependent protein kinase 2 isoform X1 [K19477; EC 2.7.11.12]

Compounds on the reference map, across all species
AMP; Glycerol; Fatty acid; Diacylglycerol; Adenosine; Arachidonate; Triacylglycerol; L-Noradrenaline; 3',5'-Cyclic AMP; Prostaglandin E2; L-Adrenaline; 3',5'-Cyclic GMP; 1-Acylglycerol; Corticosterone

Related pathways
* Glycerolipid metabolism; Arachidonic acid metabolism; cGMP-PKG signaling pathway; cAMP signaling pathway; Insulin signaling pathway
